Organism: Arabidopsis thaliana
Source: MapMan bin assignment (Mercator4 X4, Ensembl Plants 39)

Genes assigned to this bin (1):
- MED32 (mediator of RNA polymerase II transcription subunit-like protein)

MapMan bin: RNA biosynthesis > RNA polymerase II-dependent transcription > MEDIATOR transcription co-activator complex > tail module > MED2/MED29/MED32 component
Identifier: 15.3.6.3.1
Parent bin: RNA biosynthesis > RNA polymerase II-dependent transcription > MEDIATOR transcription co-activator complex > tail module
